# A0A3L6E9U5
Organism: Zea mays

Receptors in cell-cell communication lists:
A0A1Q1BWL2: listed by PlantPhoneDB; from orthologs
A0A3L6DQD7: listed by PlantPhoneDB; from orthologs
A0A3L6DW34: listed by PlantPhoneDB; from orthologs
B6U3H8: listed by PlantPhoneDB; from orthologs
LOC103640483: listed by PlantPhoneDB; from orthologs
LOC103648254: listed by PlantPhoneDB; from orthologs